Solute transport > carrier-mediated transport > MPC pyruvate carrier complex > component MPC1
Panicum hallii, MapMan bin assignment (PLAZA 5.0)

Identifier: 24.2.22.1
Parent bin: Solute transport > carrier-mediated transport > MPC pyruvate carrier complex

Genes assigned to this bin (3):
- Pahal.2G247900
- Pahal.6G192500
- Pahal.6G192600
